TCA cycle in Levilactobacillus brevis LMT1-73

Genome GCF_003813165.1 (Bacilli); 2 of 16 orthologous groups present.

- FumC, Fumarase hydratase, class II (COG0114; EC 4.2.1.2): EGU21_RS06030 (WP_039105069.1, 461 aa)
  (S)-malate = fumarate + H2O
- Mdh, Malate dehydrogenase (COG0039; EC 1.1.1.37): EGU21_RS05045 (WP_015473349.1, 321 aa), EGU21_RS09575 (WP_039107494.1, 302 aa)
  (S)-malate + NAD(+) = oxaloacetate + NADH + H(+)
Not found in this genome: GltA (COG0372), AcnA (COG1048), AcnB (COG1049), Icd (COG0538), IcdM (COG2838), LeuB (COG0473), SucA (COG0567), SucD (COG0074), SucC (COG0045), SdhA (COG1053), SdhB/FrdB (COG0479), TtdA (COG1951), FumA (COG1838), AllD (COG2055)
